L-phenylalanine biosynthesis in Granulicella pectinivorans

Class: Amino-acid biosynthesis. Proteins placed by automatic annotation (unreviewed entries).

Sub-pathway: phenylpyruvate from prephenate
Step 1 of 1: prephenate dehydratase (EC 4.2.1.51). Genes: pheA (SAMN05421771_1988, A0A1I6M7A2)
  prephenate + H(+) = 3-phenylpyruvate + CO2 + H2O [RHEA:21648]
